Selenocysteinyl-tRNA(Sec) biosynthesis in Corallococcus exiguus

Class: Aminoacyl-tRNA biosynthesis. Proteins placed by automatic annotation (unreviewed entries).

Sub-pathway: L-seryl-tRNA(Sec) from L-serine and tRNA(Sec)
Step 1 of 1: serine--tRNA ligase (EC 6.1.1.11). Genes: serS (GTZ93_17030, A0A7X5BTS9)
  tRNA(Sec) + L-serine + ATP = L-seryl-tRNA(Sec) + AMP + diphosphate + H(+) [RHEA:42580]
  tRNA(Ser) + L-serine + ATP = L-seryl-tRNA(Ser) + AMP + diphosphate + H(+) [RHEA:12292]

Sub-pathway: selenocysteinyl-tRNA(Sec) from L-seryl-tRNA(Sec) (bacterial route)
Step 1 of 1: L-seryl-tRNA(Sec) selenium transferase (EC 2.9.1.1). Genes: selA (GTZ93_07320, A0A7X4Y6M7)
  L-seryl-tRNA(Sec) + selenophosphate + H(+) = L-selenocysteinyl-tRNA(Sec) + phosphate [RHEA:22728]
